5-phospho-alpha-D-ribose 1-diphosphate biosynthesis in [Collinsella] massiliensis

Class: Metabolic intermediate biosynthesis. Proteins placed by automatic annotation (unreviewed entries).

Sub-pathway: 5-phospho-alpha-D-ribose 1-diphosphate from D-ribose 5-phosphate (route I)
Step 1 of 1: ribose-phosphate diphosphokinase (EC 2.7.6.1). Genes: prs (B5G02_09655, A0A1Y3XMJ2)
  D-ribose 5-phosphate + ATP = 5-phospho-alpha-D-ribose 1-diphosphate + AMP + H(+) [RHEA:15609]
